EMBL GEMs Acinetobacter marinus ANC 3699: Amino acids and related molecules
Organism: Acinetobacter marinus ANC 3699
3 reactions and 1 gene.
The model file names no subsystems; reactions are grouped by the subsystem or pathway that their identifiers have in BiGG, VMH, KEGG or MetaCyc, so a group may be only a fragment of its pathway.

1. Imidazolonepropionase (IZPN_1), EC 3.5.2, 3.5.2.7
   H2O + 4-Imidazolone-5-propanoate => N-Formimidoyl-L-glutamate  (cytosol)

2. L methionine S oxide reductase  trdrd (METSR_S1), EC 1.8.4.13, 1.8.4.14
   Reduced thioredoxin + L Methionine S oxide => H2O + L-Methionine + Oxidized thioredoxin  (cytosol)
   Genes: WP_092619307.1

3. L methionine S oxide reductase  H2O2 (METSR_S2)
   Hydrogen peroxide + L-Methionine => H2O + L Methionine S oxide  (cytosol)
   Genes: WP_092619307.1